# Cellular respiration > oxidative phosphorylation > ATP synthase complex > peripheral MF1 subcomplex

Organism: Arabidopsis thaliana
Source: MapMan bin assignment (Mercator4 X4, Ensembl Plants 39)

Cellular respiration > oxidative phosphorylation > ATP synthase complex > peripheral MF1 subcomplex > subunit alpha (2):
AT2G07698, YP_009243651

Cellular respiration > oxidative phosphorylation > ATP synthase complex > peripheral MF1 subcomplex > subunit beta (1):
AT5G08690

Cellular respiration > oxidative phosphorylation > ATP synthase complex > peripheral MF1 subcomplex > subunit delta/OSCP (1):
ATP5

Identifier: 2.4.6.2
Parent bin: Cellular respiration > oxidative phosphorylation > ATP synthase complex
Child terms with annotated genes: Cellular respiration > oxidative phosphorylation > ATP synthase complex > peripheral MF1 subcomplex > subunit alpha (2); Cellular respiration > oxidative phosphorylation > ATP synthase complex > peripheral MF1 subcomplex > subunit beta (1); Cellular respiration > oxidative phosphorylation > ATP synthase complex > peripheral MF1 subcomplex > subunit delta/OSCP (1)
